Biotin metabolism - Neofusicoccum parvum
KEGG pathway npa00780
Organism: Neofusicoccum parvum (Eukaryotes > Fungi > Ascomycetes > Dothideomycetes)
Derived from the reference map by orthology, which does not show that the pathway is active here.
Class: Metabolism > Metabolism of cofactors and vitamins

[Reactions]
* 3-Ketoglutaryl-[acp] methyl ester => 3-Hydroxyglutaryl-[acp] methyl ester. 3-Ketoglutaryl-[acp] methyl ester + NADPH + H+ <=> 3-Hydroxyglutaryl-[acp] methyl ester + NADP+ (R10116, EC 1.1.1.100). Catalysed by 3-oxoacyl-[acyl-carrier protein] reductase: UCRNP2_3802, UCRNP2_4576, UCRNP2_5215, UCRNP2_2305, UCRNP2_5074, UCRNP2_9042, UCRNP2_2597, UCRNP2_6253.
* 3-Ketopimeloyl-[acp] methyl ester => 3-Hydroxypimeloyl-[acp] methyl ester. 3-Ketopimeloyl-[acp] methyl ester + NADPH + H+ <=> 3-Hydroxypimeloyl-[acp] methyl ester + NADP+ (R10120, EC 1.1.1.100). Catalysed by 3-oxoacyl-[acyl-carrier protein] reductase: UCRNP2_3802, UCRNP2_4576, UCRNP2_5215, UCRNP2_2305, UCRNP2_5074, UCRNP2_9042, UCRNP2_2597, UCRNP2_6253.
* 8-Amino-7-oxononanoate => 7,8-Diaminononanoate. S-Adenosyl-L-methionine + 8-Amino-7-oxononanoate <=> S-Adenosyl-4-methylthio-2-oxobutanoate + 7,8-Diaminononanoate (R03231, EC 2.6.1.62). Catalysed by bifunctional dethiobiotin synthetase / spermidine---8-amino-7-oxononanoate transaminase: UCRNP2_4321.
* 7,8-Diaminononanoate => Dethiobiotin. ATP + 7,8-Diaminononanoate + CO2 <=> ADP + Orthophosphate + Dethiobiotin (R03182, EC 6.3.3.3). Catalysed by bifunctional dethiobiotin synthetase / spermidine---8-amino-7-oxononanoate transaminase: UCRNP2_4321.
* Dethiobiotin => Biotin. Dethiobiotin + Sulfur donor + 2 S-Adenosyl-L-methionine + 2 e- + 2 H+ <=> Biotin + 2 L-Methionine + 2 5'-Deoxyadenosine (R01078, EC 2.8.1.6). Catalysed by biotin synthase: UCRNP2_7591.
* 8-Amino-7-(carboxyamino)nonanoate => Dethiobiotin. 8-Amino-7-(carboxyamino)nonanoate + ATP <=> Dethiobiotin + ADP + Orthophosphate (R12934, EC 6.3.3.3). Catalysed by bifunctional dethiobiotin synthetase / spermidine---8-amino-7-oxononanoate transaminase: UCRNP2_4321.
* 8-Amino-7-oxononanoate => 7,8-Diaminononanoate. Spermidine + 8-Amino-7-oxononanoate <=> N-(3-Aminopropyl)-4-aminobutanal + 7,8-Diaminononanoate (R13517, EC 2.6.1.127). Catalysed by bifunctional dethiobiotin synthetase / spermidine---8-amino-7-oxononanoate transaminase: UCRNP2_4321.
* Biotin => Biotinyl-5'-AMP. ATP + Biotin <=> Diphosphate + Biotinyl-5'-AMP (R01074, EC 6.3.4.10, 6.3.4.11, 6.3.4.15, 6.3.4.9). Catalysed by biotin---protein ligase: UCRNP2_2382.
* Biotinyl-5'-AMP => Holo-[carboxylase]. Biotinyl-5'-AMP + Apo-[carboxylase] <=> AMP + Holo-[carboxylase] (R05145, EC 6.3.4.10, 6.3.4.11, 6.3.4.15, 6.3.4.9). Catalysed by biotin---protein ligase: UCRNP2_2382.
